EMBL GEMs Promicromonospora sukumoe 327MFSha3 1: Reactions with no subsystem
Organism: Promicromonospora sukumoe 327MFSha3 1
18 reactions and 8 genes.

1. Arsenate reductase (thioredoxin) (ASR2), EC 1.20.4.4
   Arsenate + Reduced thioredoxin -> Arsenite + H2O + Oxidized thioredoxin  (cytosol)
   Genes: WP_020017194.1

2. 3 hydroxyacyl CoA dehydratase  3 hydroxydodecanoyl CoA (ECOAH5_2)
   (S)-3-Hydroxydodecanoyl-CoA <-> H2O + Trans Dodec 2 enoyl CoA  (cytosol)

3. HOPNTAL3, EC 4.1.3.39
   4-Hydroxy-2-oxopentanoate -> Acetaldehyde + Pyruvate  (cytosol)

4. Acetohydroxy acid isomeroreductase (KARA1i), EC 1.1.1.86
   (S)-2-Acetolactate + H+ + NADPH -> (R)-2,3-Dihydroxy-3-methylbutanoate + NADP+  (cytosol)
   Genes: WP_020013645.1

5. 3-ketoacyl-CoA thiolase (KAT2), EC 2.3.1.9
   3-Oxohexanoyl-CoA + CoA -> Acetyl-CoA + Butanoyl-CoA  (cytosol)
   Genes: WP_020014574.1 or WP_020015737.1

6. Hydroxymethylglutaryl CoA synthase (ir) (HMGCOASi), EC 2.3.3.10
   Acetoacetyl-CoA + Acetyl-CoA + H2O -> CoA + H+ + Hydroxymethylglutaryl CoA  (cytosol)

7. 3-ketoacyl-CoA thiolase (KAT3), EC 2.3.1.9
   3-Oxooctanoyl-CoA + CoA -> Acetyl-CoA + Hexanoyl-CoA (n-C6:0CoA)  (cytosol)
   Genes: WP_020014574.1 or WP_020015737.1

8. 3-ketoacyl-CoA thiolase (KAT4), EC 2.3.1.9
   3-Oxodecanoyl-CoA + CoA -> Acetyl-CoA + Octanoyl-CoA (n-C8:0CoA)  (cytosol)
   Genes: WP_020014574.1 or WP_020015737.1

9. 3-ketoacyl-CoA thiolase (KAT5), EC 2.3.1.9
   3-Oxododecanoyl-CoA + CoA -> Acetyl-CoA + Decanoyl-CoA (n-C10:0CoA)  (cytosol)
   Genes: WP_020014574.1 or WP_020015737.1

10. 3-ketoacyl-CoA thiolase (KAT6), EC 2.3.1.9
   3-Oxotetradecanoyl-CoA + CoA -> Acetyl-CoA + Dodecanoyl-CoA (n-C12:0CoA)  (cytosol)
   Genes: WP_020014574.1 or WP_020015737.1

11. 3-ketoacyl-CoA thiolase (KAT7), EC 2.3.1.9
   3-Oxohexadecanoyl-CoA + CoA -> Acetyl-CoA + Tetradecanoyl-CoA (n-C14:0CoA)  (cytosol)
   Genes: WP_020014574.1 or WP_020015737.1

12. Methylmalonate semialdehyde dehydrogenase (MMSAD1_1)
   CoA + NAD+ + 2R 2 Methyl 3 oxopropanoate -> CO2 + NADH + Propanoyl-CoA  (cytosol)

13. Nicotinate phosphoribosyltransferase (NCTPPRT)
   Nicotinate D-ribonucleotide + Diphosphate <-> H+ + Nicotinate + 5-Phospho-alpha-D-ribose 1-diphosphate  (cytosol)
   Genes: WP_020013280.1

14. Phosphoglycerate mutase (PGM_1), EC 5.4.2.12
   3-Phospho-D-glycerate <-> D-Glycerate 2-phosphate  (cytosol)
   Genes: WP_020013791.1

15. PPGKr, EC 3.1.3.9
   D-Glucose 6-phosphate + H2O -> D-Glucose + Phosphate  (cytosol)
   Genes: WP_020014256.1

16. SCYSSL (SCYSSL_1)
   2 Reduced glutathione + S-Sulfo-L-cysteine <-> L-Cysteine + Oxidized glutathione + H+ + Sulfite  (cytosol)

17. Cysteine lyase (nadph) (CYSLY3)
   L-Cysteine + H+ + NADPH -> L-Alanine + Hydrogen sulfide + NADP+  (cytosol)
   Genes: WP_020017081.1

18. Biomass reaction (Growth)
   0.000215957 10-Formyltetrahydrofolate + 0.497466 L-Alanine + 0.000215957 S-Adenosyl-L-methionine + 0.286451 L-Arginine + 0.233442 L-Asparagine + 0.233442 L-Aspartate + 52.4155 ATP + 0.00504062 Calcium + 0.00504062 Chloride + 0.000557809 CoA + 9.68419e-05 Co2+ + 0.129292 CTP + 0.000686609 Cu2+ + 0.0886878 L-Cysteine + 0.0253397 DATP + 0.0261638 DCTP + 0.0261638 DGTP + 0.0253397 DTTP + 0.000215957 FAD + 0.00650293 Fe2+ + 0.00756142 Fe3+ + 0.254849 L-Glutamine + 0.254849 L-Glutamate + 0.59329 Glycine + 0.208303 GTP + 47.0666 H2O + 0.0917461 L-Histidine + 0.281354 L-Isoleucine + 0.189029 Potassium + 0.436303 L-Leucine + 0.332324 L-Lysine + 0.148832 L-Methionine + 0.00840103 Magnesium + 0.000215957 5,10-Methylenetetrahydrofolate + 0.000669178 Mn2+ + 9.68419e-05 Menaquinol 8 + 0.00177318 NAD+ + 0.000432883 NADP+ + 0.179414 L-Phenylalanine + 0.214074 L-Proline + 0.000215957 Pyridoxal 5'-phosphate + 0.000215957 Riboflavin + 0.208977 L-Serine + 0.004201 Sulfate + 0.000215957 5,6,7,8-Tetrahydrofolate + 0.000215957 Thiamine diphosphate + 0.245675 L-Threonine + 0.0550478 L-Tryptophan + 0.133541 L-Tyrosine + 0.0968419 Undecaprenyl-diphospho-N-acetylmuramoyl-(N-acetylglucosamine)-L-ala-D-glu-meso-2,6-diaminopimeloyl-D-ala-D-ala + 0.139553 UTP + 0.409798 L-Valine + 0.000330231 Zinc -> 52.2462 ADP + 52.2462 H+ + 52.242 Phosphate + 0.749462 Diphosphate  (cytosol)

Genes: WP_020017194.1, WP_020017081.1, WP_020013645.1, WP_020014574.1, WP_020015737.1, WP_020013280.1, WP_020013791.1, WP_020014256.1